TRNA-queuosine biosynthesis in Chitinibacter bivalviorum

Class: tRNA modification. Proteins placed by automatic annotation (unreviewed entries).

Member: preQ1 synthase (EC 1.7.1.13). Genes: queF (HQ393_04495, A0A7H9BHZ6)
  7-aminomethyl-7-carbaguanine + 2 NADP(+) = 7-cyano-7-carbaguanine + 2 NADPH + 3 H(+) [RHEA:13409]
Member: tRNA-guanosine(34) preQ1 transglycosylase (EC 2.4.2.29). Genes: tgt (HQ393_01895, A0A7H9BEW1)
  7-aminomethyl-7-carbaguanine + guanosine(34) in tRNA = 7-aminomethyl-7-carbaguanosine(34) in tRNA + guanine [RHEA:24104]
Member: S-adenosylmethionine:tRNA ribosyltransferase-isomerase (EC 2.4.99.17). Genes: queA (HQ393_01885, A0A7H9BEE3)
  7-aminomethyl-7-carbaguanosine(34) in tRNA + S-adenosyl-L-methionine = epoxyqueuosine(34) in tRNA + adenine + L-methionine + 2 H(+) [RHEA:32155]
Member: epoxyqueuosine reductase (EC 1.17.99.6). Genes: queG (HQ393_00855, A0A7H9BDW7)
  epoxyqueuosine(34) in tRNA + AH2 = queuosine(34) in tRNA + A + H2O [RHEA:32159]
